Organism: Bacillus anthracis. Proteins placed by automatic annotation (unreviewed entries).

Sub-pathway: isocitrate from oxaloacetate
Step 1 of 2: citrate synthase (unknown stereospecificity) (EC 2.3.3.16); citrate (Si)-synthase (EC 2.3.3.1). Genes: citZ (GBAA_4839, Q81KZ5), mmgD (GBAA_2348, A0A2B6C8U7), citZ (BA_4839, A0A6H3ARL2), mmgD (BA_2348, A0AAC8NEU2)
  oxaloacetate + acetyl-CoA + H2O = citrate + CoA + H(+) [RHEA:16845]
Step 2 of 2: aconitate hydratase (EC 4.2.1.3). Genes: acnA (BA_3677, A0A0F7R8R2), acnA (GBAA_3677, A0A4Y1W8Y6)
  citrate = D-threo-isocitrate [RHEA:10336]

Sub-pathway: succinate from succinyl-CoA (ligase route)
Step 1 of 1: succinate--CoA ligase (ADP-forming) (EC 6.2.1.5); succinate--CoA ligase (GDP-forming) (EC 6.2.1.4). Genes: sucD (GBAA_3973, A0A6L8P594)
  succinate + ATP + CoA = succinyl-CoA + ADP + phosphate [RHEA:17661]
  GTP + succinate + CoA = succinyl-CoA + GDP + phosphate [RHEA:22120]

Not placed at a step:
Other members. Genes: sucD (BA_3973, A0A0J1I0D6)

Pathway: tricarboxylic acid cycle (carbohydrate metabolism) in Bacillus anthracis.
